# Chlorocyclohexane and chlorobenzene degradation - Streptomyces chartreusis
KEGG pathway scha00361
Organism: Streptomyces chartreusis (Prokaryotes > Bacteria > Actinomycetota > Streptomyces)
Derived from the reference map by orthology, which does not show that the pathway is active here.
Class: Metabolism > Xenobiotics biodegradation and metabolism

Reactions
  2-Chloromaleylacetate => 2-Maleylacetate. 2-Chloromaleylacetate + NADH <=> 2-Maleylacetate + NAD+ + Cl- (R05355, EC 1.3.1.32). Catalysed by maleylacetate reductase: CP983_03990.
  Benzene-1,2,4-triol => 2-Maleylacetate. Benzene-1,2,4-triol + Oxygen <=> 2-Maleylacetate (R03891, EC 1.13.11.37). Catalysed by hydroxyquinol 1,2-dioxygenase: CP983_03985.
  2,5-Dichloro-carboxymethylenebut-2-en-4-olide => 2,5-Dichloro-4-oxohex-2-enedioate. 2,5-Dichloro-carboxymethylenebut-2-en-4-olide + H2O <=> 2,5-Dichloro-4-oxohex-2-enedioate (R06835, EC 3.1.1.45). Catalysed by carboxymethylenebutenolidase: CP983_41385, CP983_14615.
  2,5-Dichloro-4-oxohex-2-enedioate => 2-Chloro-3-oxoadipate. 2,5-Dichloro-4-oxohex-2-enedioate + 2 NADH + 2 H+ <=> 2-Chloro-3-oxoadipate + Hydrochloric acid + 2 NAD+ (R06848, EC 1.3.1.32). Catalysed by maleylacetate reductase: CP983_03990.
  Chloroacetic acid => Glycolate. Chloroacetic acid + H2O <=> Glycolate + Hydrochloric acid (R05287, EC 3.8.1.3). Catalysed by haloacetate dehalogenase: CP983_41320.
  cis-2-Chloro-4-carboxymethylenebut-2-en-1,4-olide => 2-Chloromaleylacetate. cis-2-Chloro-4-carboxymethylenebut-2-en-1,4-olide + H2O <=> 2-Chloromaleylacetate (R05511, EC 3.1.1.45). Catalysed by carboxymethylenebutenolidase: CP983_41385, CP983_14615.
  trans-4-Carboxymethylenebut-2-en-4-olide => 2-Maleylacetate. trans-4-Carboxymethylenebut-2-en-4-olide + H2O <=> 2-Maleylacetate (R06838, EC 3.1.1.45). Catalysed by carboxymethylenebutenolidase: CP983_41385, CP983_14615.
  2,4-Dichlorophenol => 3,5-Dichlorocatechol. 2,4-Dichlorophenol + Oxygen + NADPH + H+ <=> 3,5-Dichlorocatechol + NADP+ + H2O (R03997, EC 1.14.13.20). Catalysed by 2,4-dichlorophenol 6-monooxygenase: CP983_03980.
  4-Chlorophenol => 4-Chlorocatechol. 4-Chlorophenol + Oxygen + NADPH + H+ <=> 4-Chlorocatechol + NADP+ + H2O (R05441, EC 1.14.13.20). Catalysed by 2,4-dichlorophenol 6-monooxygenase: CP983_03980.
  cis-4-Carboxymethylenebut-2-en-4-olide => 2-Maleylacetate. cis-4-Carboxymethylenebut-2-en-4-olide + H2O <=> 2-Maleylacetate (R03893, EC 3.1.1.45). Catalysed by carboxymethylenebutenolidase: CP983_41385, CP983_14615.
  Protoanemonin => cis-Acetylacrylate. Protoanemonin + H2O <=> cis-Acetylacrylate (R05510, EC 3.1.1.45). Catalysed by carboxymethylenebutenolidase: CP983_41385, CP983_14615.
  2,3,5-Trichlorodienelactone => 2,3,5-Trichloromaleylacetate. 2,3,5-Trichlorodienelactone + H2O <=> 2,3,5-Trichloromaleylacetate (R09136, EC 3.1.1.45). Catalysed by carboxymethylenebutenolidase: CP983_41385, CP983_14615.
  2,3,5-Trichloromaleylacetate => 2,4-Dichloro-3-oxoadipate. 2,3,5-Trichloromaleylacetate + 2 NADH + 2 H+ <=> 2,4-Dichloro-3-oxoadipate + 2 NAD+ + Hydrochloric acid (R09137, EC 1.3.1.32). Catalysed by maleylacetate reductase: CP983_03990.
  2,3,5-Trichloromaleylacetate => 2,4-Dichloro-3-oxoadipate. 2,3,5-Trichloromaleylacetate + 2 NADPH + 2 H+ <=> 2,4-Dichloro-3-oxoadipate + 2 NADP+ + Hydrochloric acid (R09138, EC 1.3.1.32). Catalysed by maleylacetate reductase: CP983_03990.
